Organism: Desulfosporosinus meridiei DSM 13257. Proteins placed by automatic annotation (unreviewed entries).

Sub-pathway: GMP from XMP (L-Gln route)
Step 1 of 1: GMP synthase (glutamine-hydrolyzing) (EC 6.3.5.2). Genes: guaA (Desmer_0731, J7IUF3)
  XMP + L-glutamine + ATP + H2O = GMP + L-glutamate + AMP + diphosphate + 2 H(+) [RHEA:11680]

Pathway: GMP biosynthesis (purine metabolism) in Desulfosporosinus meridiei DSM 13257.
